Organism: Bradyrhizobium frederickii. Proteins placed by automatic annotation (unreviewed entries).

Member: anhydro-N-acetylmuramic acid kinase (EC 2.7.1.170). Genes: anmK (E4K66_16240, A0A4Y9LAY0)
  1,6-anhydro-N-acetyl-beta-muramate + ATP + H2O = N-acetyl-D-muramate 6-phosphate + ADP + H(+) [RHEA:24952]

Pathway: 1,6-anhydro-N-acetylmuramate degradation (amino-sugar metabolism) in Bradyrhizobium frederickii.
